# Efferocytosis - Polaromonas naphthalenivorans
KEGG pathway pna04148
Organism: Polaromonas naphthalenivorans (Prokaryotes > Bacteria > Betaproteobacteria > Polaromonas)
The steps and any description are KEGG's general ones. This genome's genes are matched to them by orthology.
Class: Cellular Processes > Transport and catabolism

[Genes]
  Pnap_3772: arginase [K01476; EC 3.5.3.1]
  Pnap_0713: ubiquinol-cytochrome c reductase, iron-sulfur subunit [K00411; EC 7.1.1.8]
